Organism: Helicobacter cetorum MIT 99-5656. Proteins placed by automatic annotation (unreviewed entries).

Sub-pathway: acetyl-CoA from acetate
Step 1 of 2: acetate kinase (EC 2.7.2.1). Genes: ackA (HCD_06610, I0ETQ5)
  acetate + ATP = acetyl phosphate + ADP [RHEA:11352]

Pathway: acetyl-CoA biosynthesis (metabolic intermediate biosynthesis) in Helicobacter cetorum MIT 99-5656.
